Pyridoxine 5'-phosphate biosynthesis in Nocardia nova

Class: Cofactor biosynthesis. Proteins placed by automatic annotation (unreviewed entries).

Sub-pathway: pyridoxine 5'-phosphate from D-erythrose 4-phosphate
Step 3 of 5: phosphoserine transaminase (EC 2.6.1.52). Genes: serC (C5F51_14000, A0A2T2ZEU1)
  O-phospho-L-serine + 2-oxoglutarate = 3-phosphooxypyruvate + L-glutamate [RHEA:14329]
  4-(phosphooxy)-L-threonine + 2-oxoglutarate = (R)-3-hydroxy-2-oxo-4-phosphooxybutanoate + L-glutamate [RHEA:16573]
